One subsystem of EMBL GEMs Tetrasphaera jenkinsii Ben 74, a genome-scale metabolic model of Tetrasphaera jenkinsii Ben 74: 19 reactions and 19 genes.
The model file names no subsystems; reactions are grouped by the subsystem or pathway that their identifiers have in BiGG, VMH, KEGG or MetaCyc, so a group may be only a fragment of its pathway.

reaction | equation | compartment | EC | gene rule | PMID
3-deoxy-D-arabino-heptulosonate 7-phosphate synthetase | D-Erythrose 4-phosphate + H2O + Phosphoenolpyruvate → 2-Dehydro-3-deoxy-D-arabino-heptonate 7-phosphate + Phosphate | cytosol | 2.5.1.54 | WP_084733916.1 | -
3-dehydroquinate synthase | 2-Dehydro-3-deoxy-D-arabino-heptonate 7-phosphate → 3-Dehydroquinate + Phosphate | cytosol | 4.2.3.4 | WP_048545069.1 | -
3-dehydroquinate dehydratase, irreversible | 3-Dehydroquinate → 3-Dehydroshikimate + H2O | cytosol | 4.2.1.10 | WP_048548048.1 | -
Shikimate dehydrogenase | 3-Dehydroshikimate + H+ + NADPH ⇌ NADP+ + Shikimate | cytosol | 1.1.1.282 | WP_048545073.1 | -
Shikimate kinase | ATP + Shikimate → ADP + H+ + Shikimate 5-phosphate | cytosol | 2.7.1.71 | WP_048548905.1 | -
3-phosphoshikimate 1-carboxyvinyltransferase | Phosphoenolpyruvate + Shikimate 5-phosphate ⇌ 5-O-(1-Carboxyvinyl)-3-phosphoshikimate + Phosphate | cytosol | 2.5.1.19 | WP_048543739.1 or WP_048544376.1 | -
Chorismate synthase | 5-O-(1-Carboxyvinyl)-3-phosphoshikimate → Chorismate + Phosphate | cytosol | 4.2.3.5 | WP_048545071.1 | -
Anthranilate synthase | Chorismate + L-Glutamine → Anthranilate + L-Glutamate + H+ + Pyruvate | cytosol | 4.1.3.27 | WP_048544245.1 or WP_084733677.1 | -
Anthranilate phosphoribosyltransferase | Anthranilate + 5-Phospho-alpha-D-ribose 1-diphosphate → Diphosphate + N-(5-Phospho-D-ribosyl)anthranilate | cytosol | 2.4.2.18 | WP_048545146.1 or WP_084733677.1 | -
Phosphoribosylanthranilate isomerase (irreversible) | N-(5-Phospho-D-ribosyl)anthranilate → 1-(2-Carboxyphenylamino)-1-deoxy-D-ribulose 5-phosphate | cytosol | 5.3.1.24 | WP_048543885.1 | -
Indole-3-glycerol-phosphate synthase | 1-(2-Carboxyphenylamino)-1-deoxy-D-ribulose 5-phosphate + H+ → C'-(3-Indolyl)-glycerol 3-phosphate + CO2 + H2O | cytosol | 4.1.1.48 | WP_048544966.1 | -
Tryptophan synthase (indoleglycerol phosphate) | C'-(3-Indolyl)-glycerol 3-phosphate + L-Serine → Glyceraldehyde 3-phosphate + H2O + L-Tryptophan | cytosol | 4.2.1.20 | WP_048544961.1 and WP_048544964.1 | -
Tryptophan synthase (indoleglycerol phosphate) | C'-(3-Indolyl)-glycerol 3-phosphate → Glyceraldehyde 3-phosphate + Indole | cytosol | 4.2.1.20 | WP_048544961.1 and WP_048544964.1 | -
Tryptophan synthase (indole) | Indole + L-Serine → H2O + L-Tryptophan | cytosol | 4.2.1.20 | WP_048544961.1 and WP_048544964.1 | -
Phenylalanine transaminase | 2-Oxoglutarate + L-Phenylalanine ⇌ L-Glutamate + Phenylpyruvate | cytosol | 2.6.1.9 | WP_048544609.1 or WP_048545979.1 | -
Tyrosine transaminase | 2-Oxoglutarate + L-Tyrosine ⇌ 3-(4-Hydroxyphenyl)pyruvate + L-Glutamate | cytosol | 2.6.1.1, 2.6.1.5, 2.6.1.57 | WP_048545979.1 | -
Chorismate mutase | Chorismate → Prephenate | cytosol | 5.4.99.5 | WP_048549110.1 | -
Prephenate dehydrogenase | NAD+ + Prephenate → 3-(4-Hydroxyphenyl)pyruvate + CO2 + NADH | cytosol | 1.3.1.12 | WP_048543739.1 or WP_048549110.1 | -
Prephenate dehydratase | H+ + Prephenate → CO2 + H2O + Phenylpyruvate | cytosol | 4.2.1.91 | WP_048547966.1 | -

Subsystem: Tyrosine, Tryptophan, and Phenylalanine Metabolism